A KEGG organism pathway
Organism: Cronobacter universalis (Prokaryotes > Bacteria > Enterobacteria > Cronobacter)
The steps and any description are KEGG's general ones. This genome's genes are matched to them by orthology.

## Reaction sequence 1 (genes listed for only part of it)
1) D-Glucose 1-phosphate => dTDP-glucose. dTTP + D-Glucose 1-phosphate <=> Diphosphate + dTDP-glucose (R02328, EC 2.7.7.24). Catalysed by glucose-1-phosphate thymidylyltransferase: AFK65_00935.
2) dTDP-glucose => dTDP-4-oxo-6-deoxy-D-glucose. dTDP-glucose <=> dTDP-4-oxo-6-deoxy-D-glucose + H2O (R06513, EC 4.2.1.46). Catalysed by dTDP-glucose 4,6-dehydratase: AFK65_00930.
3) dTDP-4-oxo-6-deoxy-D-glucose => dTDP-4-dehydro-beta-L-rhamnose. Reaction R06514. No gene is listed for this step.
4) dTDP-4-dehydro-beta-L-rhamnose => dTDP-L-rhamnose. Reaction R02777. No gene is listed for this step.

## Compounds on the reference map, across all species
D-Glucose 1-phosphate; dTDP-4-dehydro-beta-L-rhamnose; dTDP-glucose; dTDP-6-deoxy-beta-L-talose; dTDP-L-rhamnose; dTDP-4-amino-4,6-dideoxy-D-glucose; dTDP-D-glucuronate; dTDP-3,4-dioxo-2,6-dideoxy-D-glucose; dTDP-D-fucose; dTDP-4-dimethylamino-4,6-dideoxy-5-C-methyl-D-allose; dTDP-4-oxo-5-C-methyl-L-rhamnose; dTDP-4-amino-4,6-dideoxy-5-C-methyl-D-allose; dTDP-4-oxo-6-deoxy-D-glucose; dTDP-3-oxo-6-deoxy-D-glucose; dTDP-3-oxo-4,6-dideoxy-D-glucose; dTDP-3-amino-3,4,6-trideoxy-D-glucose; dTDP-D-desosamine; dTDP-6-deoxy-D-allose; dTDP-3-methyl-4-oxo-2,6-dideoxy-L-allose; dTDP-L-mycarose; Maltol; dTDP-L-megosamine; dTDP-L-olivose; dTDP-L-oleandrose; dTDP-4-oxo-2,6-dideoxy-D-glucose; dTDP-3-amino-3,6-dideoxy-D-glucose; dTDP-4-oxo-6-deoxy-D-allose; dTDP-4-oxo-2,6-dideoxy-L-mannose; dTDP-4-oxo-2,6-dideoxy-D-allose; dTDP-D-mycaminose; dTDP-3-amino-2,3,6-trideoxy-4-keto-D-glucose; dTDP-5-dimethyl-L-lyxose; dTDP-3-oxo-2,6-dideoxy-D-glucose; dTDP-2,6-dideoxy-D-kanosamine; dTDP-D-angolosamine; dTDP-4-oxo-2,3,6-trideoxy-D-glucose; dTDP-4-amino-2,3,4,6-tetradeoxy-D-glucose; dTDP-D-forosamine; dTDP-3-methyl-4-oxo-2,6-dideoxy-D-glucose; dTDP-3-amino-3,6-dideoxy-alpha-D-galactopyranose; dTDP-3-dimethylamino-3,6-dideoxy-alpha-D-galactopyranose; dTDP-3-dehydro-6-deoxy-alpha-D-galactopyranose; dTDP-3-acetamido-3,6-dideoxy-alpha-D-galactopyranose; dTDP-alpha-D-fucofuranose; dTDP-3-O-methyl-4-oxo-2,6-dideoxy-L-mannose; dTDP-3-N,N-dimethylamino-2,3,6-trideoxy-4-keto-D-glucose; dTDP-3-N,N-dimethylamino-4-oxo-2,3,6-trideoxy-L-allose; dTDP-4-hydroxyamino-4,6-dideoxy-alpha-D-glucose; dTDP-4-deoxy-4-thio-alpha-D-digitoxose; dTDP-3-O-methyl-beta-L-rhamnose; dTDP-4-oxo-alpha-D-xylose; dTDP-4-oxo-2-deoxy-alpha-D-pentos-2-ene; dTDP-4-oxo-2-deoxy-beta-L-xylose; dTDP-4-amino-2,4-dideoxy-beta-L-xylose; dTDP-4-methylamino-2,4-dideoxy-beta-L-xylose; dTDP-4-ethylamino-3-O-methyl-2,4-dideoxy-L-threo-pentopyranose; dTDP-3-methyl-4-oxo-alpha-D-ribopyranose; dTDP-madurosamine

The pathway described above: Polyketide sugar unit biosynthesis - Cronobacter universalis
KEGG pathway cui00523
Class: Metabolism > Metabolism of terpenoids and polyketides

## Related pathways
- Novobiocin biosynthesis; Amino sugar and nucleotide sugar metabolism; Streptomycin biosynthesis
